UMP biosynthesis via de novo pathway in Crypturellus undulatus

Class: Pyrimidine metabolism. Proteins placed by automatic annotation (unreviewed entries).

Sub-pathway: orotate from (S)-dihydroorotate (quinone route)
Step 1 of 1: dihydroorotate dehydrogenase (quinone) (EC 1.3.5.2). Genes: Dhodh (CRYUND_R12878, A0A7K4M3V3)
  (S)-dihydroorotate + a quinone = orotate + a quinol [RHEA:30187]

Sub-pathway: UMP from orotate
Step 2 of 2: orotidine-5'-phosphate decarboxylase (EC 4.1.1.23); orotate phosphoribosyltransferase (EC 2.4.2.10). Genes: Umps (CRYUND_R12346, A0A7K4LR06)
  orotidine 5'-phosphate + H(+) = UMP + CO2 [RHEA:11596]
  orotidine 5'-phosphate + diphosphate = orotate + 5-phospho-alpha-D-ribose 1-diphosphate [RHEA:10380]
